A KEGG organism pathway
Organism: Halosquirtibacter xylanolyticus (Prokaryotes > Bacteria > Bacteroidota > Halosquirtibacter)
The steps and any description are KEGG's general ones. This genome's genes are matched to them by orthology.
Only part of this genome's gene assignments is listed here.

## Reactions
- Malonyl-CoA + Acyl-carrier protein => Malonyl-[acyl-carrier protein]. Malonyl-CoA + Acyl-carrier protein <=> CoA + Malonyl-[acyl-carrier protein] (R01626, EC 2.3.1.39). Catalysed by [acyl-carrier-protein] S-malonyltransferase: fabD (K5X82_05070).

Name of this pathway: Mycolic acid biosynthesis - Halosquirtibacter xylanolyticus
KEGG pathway hxy00074
Class: Metabolism > Lipid metabolism

Mycolic acids are alpha-alkyl, beta-hydroxy long-chain fatty acids, which are essential components of the cell walls of mycobacteria and related bacteria such as Nocardia and Rhodococcus. The structures of mycolic acids are composed of a meromycolic chain and an alpha-branch. Functional groups and carbon chain lengths vary depending on the genus, species and strain levels of bacteria. Corynebacteria also synthesize mycolic acids, called corynomycolic acids, which are shorter and less modified than mycobacterial mycolic acids. In mycobacteria, the biosynthetic pathway starts with de novo synthesis and elongation of fatty acids by FAS I and FAS II, respectively. FAS II products undergo further elongation, desaturation and modification to produce meromycolic acids, while carboxylation of very-long-chain acyl-CoA further elongated by FAS I yields carboxyacyl-CoA (alpha-branch). Mycolic beta-ketoester formed by condensation of the activated meromycolic chain and the carboxylated acyl chain, upon reduction, leads to the mature mycolate, TMM (trehalose monomycolate). Mycolyltransferase (Ag85) then catalyzes the transfer of a mycolate from TMM to the cell wall arabinogalactan and to other TMMs to form mAGP and TDM (trehalose dimycolate), respectively.
